Nucleotides and nucleic acids in Deinococcus marmoris DSM 12784
Subsystem of EMBL GEMs Deinococcus marmoris DSM 12784, a genome-scale metabolic model of Deinococcus marmoris DSM 12784. It holds 10 reactions and 9 genes.
The model file names no subsystems; reactions are grouped by the subsystem or pathway that their identifiers have in BiGG, VMH, KEGG or MetaCyc, so a group may be only a fragment of its pathway.

1. 3  nucleotidase  3  AMP (3NUCLE1), EC 3.1.3.6
   H2O + 3'-AMP -> Adenosine + Phosphate  (cytosol)
   Genes: WP_029482926.1

2. 3  nucleotidase  3  UMP (3NUCLE2), EC 3.1.3.6
   H2O + 3'-UMP -> Phosphate + Uridine  (cytosol)
   Genes: WP_029482926.1

3. 3  nucleotidase  3  cMP (3NUCLE3), EC 3.1.3.6
   H2O + 3'-cmp -> Cytidine + Phosphate  (cytosol)
   Genes: WP_029482926.1

4. 3  nucleotidase  guanosine 3  phosphate (3NUCLE4), EC 3.1.3.6
   H2O + 3'-GMP -> Guanosine + Phosphate  (cytosol)
   Genes: WP_029482926.1

5. Deoxycytidine kinase (ADADir), EC 2.7.1.145, 2.7.1.213, 2.7.1.74
   ATP + Deoxycytidine -> ADP + DCMP + H+  (cytosol)
   Genes: WP_029479790.1

6. Deoxyinosine kinase (DINSK)
   ATP + Deoxyinosine -> ADP + DIMP  (cytosol)
   Genes: WP_029479791.1

7. NAD kinase  dTTP (NADK5), EC 2.7.1.23
   DTTP + NAD+ -> DTDP + H+ + NADP+  (cytosol)

8. Phosphoribosylformylglycinamidine synthase (PRFGS_1), EC 6.3.5.3
   ATP + N2-Formyl-N1-(5-phospho-D-ribosyl)glycinamide + L-Glutamine + H2O -> ADP + 2-(Formamido)-N1-(5-phospho-D-ribosyl)acetamidine + L-Glutamate + 2 H+ + Phosphate  (cytosol)
   Genes: WP_029482714.1 and WP_029482716.1 and WP_029482719.1

9. Phosphoribosylaminoimidazole synthetase (PRAIS_1), EC 6.3.3.1
   ATP + 2-(Formamido)-N1-(5-phospho-D-ribosyl)acetamidine -> ADP + 5-amino-1-(5-phospho-D-ribosyl)imidazole + H+ + Phosphate  (cytosol)
   Genes: WP_029479750.1

10. Uricase (URIC), EC 1.7.3.3
   2 H2O + O2 + Urate -> Allantoin + CO2 + Hydrogen peroxide  (cytosol)
   Genes: WP_029479679.1 or WP_029479681.1